Organism: Paenibacillus polysaccharolyticus. Proteins placed by automatic annotation (unreviewed entries).

Other members. Genes: lspA (SAMN05720606_110166, A0A1G5J9F1), lspA (SAMN05720606_116136, A0A1G5KQM3)

Pathway: lipoprotein biosynthesis (signal peptide cleavage) (protein modification) in Paenibacillus polysaccharolyticus.
